Menaquinone biosynthesis in Dongibacter bovis

Class: Quinol/quinone metabolism. Proteins placed by automatic annotation (unreviewed entries).

Member: aminodeoxyfutalosine synthase (EC 2.5.1.120). Genes: mqnE (HF878_08410, A0A848B6A9), mqnE (HF878_08415, A0A848BBL4)
  3-[(1-carboxyvinyl)-oxy]benzoate + S-adenosyl-L-methionine + H2O = 6-amino-6-deoxyfutalosine + hydrogencarbonate + L-methionine + H(+) [RHEA:33075]
Member: cyclic dehypoxanthinyl futalosine synthase (EC 1.21.98.1). Genes: mqnC (HF878_08420, A0A848BC64)
  dehypoxanthine futalosine + S-adenosyl-L-methionine = cyclic dehypoxanthinylfutalosinate + 5'-deoxyadenosine + L-methionine + H(+) [RHEA:33083]
Member: chorismate dehydratase (EC 4.2.1.151). Genes: mqnA (HF878_10195, A0A848BF54)
  chorismate = 3-[(1-carboxyvinyl)-oxy]benzoate + H2O [RHEA:40051]
